Gluconeogenesis in Vagococcus martis

Class: Carbohydrate biosynthesis. Proteins placed by automatic annotation (unreviewed entries).

Member: fructose-bisphosphatase (EC 3.1.3.11). Genes: fbp (BW731_08670, A0A1V4DJ22)
  beta-D-fructose 1,6-bisphosphate + H2O = beta-D-fructose 6-phosphate + phosphate [RHEA:11064]
Member: glucose-6-phosphate isomerase (EC 5.3.1.9). Genes: pgi (BW731_11360, A0A1V4DJW3)
  alpha-D-glucose 6-phosphate = beta-D-fructose 6-phosphate [RHEA:11816]
Member: triose-phosphate isomerase (EC 5.3.1.1). Genes: tpiA (BW731_10650, A0A1V4DJK1)
  D-glyceraldehyde 3-phosphate = dihydroxyacetone phosphate [RHEA:18585]
Member: L-serine ammonia-lyase (EC 4.3.1.17). Genes: BW731_08415 (A0A1V4DID0)
  L-serine = pyruvate + NH4(+) [RHEA:19169]
